One subsystem of AGORA2 Flavonifractor plautii ERR2221305, a genome-scale metabolic model of Flavonifractor plautii ERR2221305, version 2.01: 17 reactions and 30 genes.

1. aldehyde dehydrogenase (aminoacetaldehyde, nad[c]), EC 1.2.1.3
   Aminoacetaldehyde + H2O + NAD+ <-> Glycine + 2 H+ + NADH  (cytosol)
   Genes: ERR2221305.contigs.RAST.CDS.3152

2. acetaldehyde dehydrogenase (acetylating), EC 1.2.1.10
   Acetaldehyde + CoA + NAD+ <-> Acetyl-CoA + H+ + NADH  (cytosol)
   Genes: ERR2221305.contigs.RAST.CDS.1165 or ERR2221305.contigs.RAST.CDS.2311

3. Acetyl-CoA:carbon-dioxide ligase (ADP-forming), EC 6.4.1.2
   Acetyl-CoA + Carboxybiotin-carboxyl-carrier protein -> Holocarboxylase (biotin covalent bound to Lys residue of apoC) + Malonyl-CoA  (cytosol)
   Genes: (ERR2221305.contigs.RAST.CDS.311 or ERR2221305.contigs.RAST.CDS.1270) and (ERR2221305.contigs.RAST.CDS.1271 or ERR2221305.contigs.RAST.CDS.311)

4. phosphotransacetylase, EC 2.3.1.8
   Acetyl-CoA + phosphate <-> Acetyl phosphate + CoA  (cytosol)
   Genes: ERR2221305.contigs.RAST.CDS.902

5. acetate kinase, EC 2.7.2.1
   Acetate + ATP <-> Acetyl phosphate + ADP  (cytosol)
   Genes: ERR2221305.contigs.RAST.CDS.3471

6. 2-Oxogluterate synthase, EC 1.2.4.2, 1.8.1.4, 2.3.1.61
   CO2 + NADH + Succinyl-CoA -> 2-Oxoglutarate + CoA + NAD+  (cytosol)
   Genes: ERR2221305.contigs.RAST.CDS.1625

7. alcohol dehydrogenase (glycerol), EC 1.1.1.1
   D-Glyceraldehyde + H+ + NADH <-> Glycerol + NAD+  (cytosol)
   Genes: ERR2221305.contigs.RAST.CDS.259 or ERR2221305.contigs.RAST.CDS.2440 or ERR2221305.contigs.RAST.CDS.1017 or ERR2221305.contigs.RAST.CDS.1692 or ERR2221305.contigs.RAST.CDS.2472 or ERR2221305.contigs.RAST.CDS.2321 or ERR2221305.contigs.RAST.CDS.2948 or ERR2221305.contigs.RAST.CDS.630 or ERR2221305.contigs.RAST.CDS.1007 or ERR2221305.contigs.RAST.CDS.4058 or ERR2221305.contigs.RAST.CDS.261

8. alcohol dehydrogenase (butanol), EC 1.1.1.-
   butanol + NAD+ <-> Butanal + H+ + NADH  (cytosol)
   Genes: ERR2221305.contigs.RAST.CDS.28 and unknown gene

9. L-Lactate dehydrogenase, irreversible
   2 Ferricytochrome c + L-lactate -> 2 Ferrocytochrome C + 2 H+ + Pyruvate  (cytosol)
   Genes: ERR2221305.contigs.RAST.CDS.4142

10. pyruvate formate lyase, EC 2.3.1.54
   CoA + Pyruvate -> Acetyl-CoA + Formate  (cytosol)
   Genes: ERR2221305.contigs.RAST.CDS.60 or ERR2221305.contigs.RAST.CDS.59

11. Pyruvate-flavodoxin oxidoreductase, irreversible
   CoA + Oxidized ferredoxin + H+ + Pyruvate -> Acetyl-CoA + CO2 + Reduced ferredoxin  (cytosol)
   Genes: ERR2221305.contigs.RAST.CDS.3094

12. L-Lactate dehydrogenase (ubiquinone), EC 1.1.2.3
   L-lactate + Ubiquinone-8 -> Pyruvate + Ubiquinol-8  (cytosol)
   Genes: ERR2221305.contigs.RAST.CDS.4142

13. L-Lactate dehydrogenase (menaquinone), EC 1.1.2.3
   L-lactate + Menaquinone 8 -> Menaquinol 8 + Pyruvate  (cytosol)
   Genes: ERR2221305.contigs.RAST.CDS.4142

14. Malic Enzyme (NADP), EC 1.1.1.40
   L-malate + NADP+ -> CO2 + NADPH + Pyruvate  (cytosol)
   Genes: ERR2221305.contigs.RAST.CDS.14

15. Methylglyoxal Synthase, EC 4.2.3.3
   Dihydroxyacetone phosphate -> methylglyoxal + phosphate  (cytosol)
   Genes: ERR2221305.contigs.RAST.CDS.909

16. Lactoylglutathione Lyase, EC 4.4.1.5
   Reduced glutathione + methylglyoxal -> (R)-S-lactoylglutathionate(1-)  (cytosol)
   Genes: ERR2221305.contigs.RAST.CDS.1184

17. Hydroxyacylglutathione Hydrolase, EC 3.1.2.6
   H2O + (R)-S-lactoylglutathionate(1-) -> Reduced glutathione + H+ + D-lactate  (cytosol)
   Genes: ERR2221305.contigs.RAST.CDS.3109 or ERR2221305.contigs.RAST.CDS.408

Subsystem: Pyruvate metabolism